Ligand: AT2G21480
Organism: Arabidopsis thaliana

Receptors in cell-cell communication lists:
- ANX1 (Receptor-like protein kinase ANXUR1): listed by PlantPhoneDB; from orthologs
- ANX2 (Receptor-like protein kinase ANXUR2): listed by PlantPhoneDB; from orthologs
- AT2G23200: listed by PlantPhoneDB; from orthologs
- AT2G39360: listed by PlantPhoneDB; from orthologs
- AT4G39110: listed by PlantPhoneDB; from orthologs
- AT5G24010: listed by PlantPhoneDB; from orthologs
- AT5G38990: listed by PlantPhoneDB; from orthologs
- AT5G39000: listed by PlantPhoneDB; from orthologs
- AT5G39020: listed by PlantPhoneDB; from orthologs
- AT5G39030: listed by PlantPhoneDB; from orthologs
- AT5G61350: listed by PlantPhoneDB; from orthologs
- FER (Receptor-like protein kinase FERONIA): listed by PlantPhoneDB; from orthologs
- HERK1 (Receptor-like protein kinase HERK 1): listed by PlantPhoneDB; from orthologs
- HERK2: listed by PlantPhoneDB; from orthologs
- THE1 (Receptor-like protein kinase THESEUS 1): listed by PlantPhoneDB; from orthologs